Protoporphyrin-IX biosynthesis in Oceanobacillus picturae

Class: Porphyrin-containing compound metabolism. Proteins placed by automatic annotation (unreviewed entries).

Sub-pathway: 5-aminolevulinate from L-glutamyl-tRNA(Glu)
Step 1 of 2: glutamyl-tRNA reductase (EC 1.2.1.70). Genes: hemA (BN988_00164, W9A8A4)
  (S)-4-amino-5-oxopentanoate + tRNA(Glu) + NADP(+) = L-glutamyl-tRNA(Glu) + NADPH + H(+) [RHEA:12344]
Step 2 of 2: glutamate-1-semialdehyde 2,1-aminomutase (EC 5.4.3.8). Genes: hemL (BN988_00169, W9A8A8), hemL1 (BN988_03027, W9AFH1)
  (S)-4-amino-5-oxopentanoate = 5-aminolevulinate [RHEA:14265]

Sub-pathway: coproporphyrinogen-III from 5-aminolevulinate
Step 1 of 4: porphobilinogen synthase (EC 4.2.1.24). Genes: hemB (BN988_00168, W9AFP3)
  2 5-aminolevulinate = porphobilinogen + 2 H2O + H(+) [RHEA:24064]
Step 3 of 4: uroporphyrinogen-III synthase (EC 4.2.1.75). Genes: BN988_00167 (W9AGB4)
  hydroxymethylbilane = uroporphyrinogen III + H2O [RHEA:18965]
Step 4 of 4: uroporphyrinogen decarboxylase (EC 4.1.1.37). Genes: hemE (BN988_01195, W9B800)
  uroporphyrinogen III + 4 H(+) = coproporphyrinogen III + 4 CO2 [RHEA:19865]
